Organism: Quercus lobata
Source: MapMan bin assignment (PLAZA 5.0)

Genes assigned to this bin (7):
QL05p000377, OZS1, QL05p072541, LOC115960998, QL09p025184, QL02p010626, QL02p010594

MapMan bin: Solute transport > channels > anion channel (SLAC)
Identifier: 24.3.10
Parent bin: Solute transport > channels
